hormone metabolism > abscisic acid > synthesis-degradation > synthesis
Physcomitrium patens, MapMan bin assignment (MapMan 3, cosmoss V1.6)

Identifier: 17.1.1.1
Parent bin: hormone metabolism > abscisic acid > synthesis-degradation
Child terms with annotated genes: hormone metabolism > abscisic acid > synthesis-degradation > synthesis > zeaxanthin epoxidase (2); hormone metabolism > abscisic acid > synthesis-degradation > synthesis > 9-cis-epoxycarotenoid dioxygenase (4); hormone metabolism > abscisic acid > synthesis-degradation > synthesis > abscisic aldehyde oxidase (3)

hormone metabolism > abscisic acid > synthesis-degradation > synthesis > zeaxanthin epoxidase (2):
Pp1s219_79V6.1, Pp1s91_16V6.1

hormone metabolism > abscisic acid > synthesis-degradation > synthesis > 9-cis-epoxycarotenoid dioxygenase (4):
- Pp1s14_421V6.1
- Pp1s412_7V6.1
- Pp1s46_165V6.1
- Pp1s81_8V6.1

hormone metabolism > abscisic acid > synthesis-degradation > synthesis > abscisic aldehyde oxidase (3):
- Pp1s170_32V6.1
- Pp1s93_48V6.1
- Pp1s5177_1V6.1
